A KEGG organism pathway
Organism: Nitrosopumilus ureiphilus (Prokaryotes > Archaea > Nitrososphaerota > Nitrosopumilus)
The steps and any description are KEGG's general ones. This genome's genes are matched to them by orthology.

[Reaction sequence 1 (genes listed for only part of it)]
1) D-Galactose => alpha-D-Galactose. Reaction R10619. No gene is listed for this step.
2) alpha-D-Galactose => alpha-D-Galactose 1-phosphate. Reaction R01092. No gene is listed for this step.
3) alpha-D-Galactose 1-phosphate + UDP-glucose <=> UDP-alpha-D-galactose + D-Glucose 1-phosphate. UDP-glucose + alpha-D-Galactose 1-phosphate <=> D-Glucose 1-phosphate + UDP-alpha-D-galactose (R00955, EC 2.7.7.12). Catalysed by UDPglucose--hexose-1-phosphate uridylyltransferase: C5F50_04135.
4) UDP-alpha-D-galactose <=> UDP-glucose. UDP-glucose <=> UDP-alpha-D-galactose (R00291, EC 5.1.3.2). Catalysed by UDP-glucose 4-epimerase: C5F50_00945.

[Further reactions]
D-Glucose 1-phosphate <=> alpha-D-Glucose 6-phosphate (R00959, EC 5.4.2.2). Catalysed by phosphomannomutase / phosphoglucomutase: glmM (C5F50_01430).

The pathway described above: Galactose metabolism - Nitrosopumilus ureiphilus
KEGG pathway nue00052
Class: Metabolism > Carbohydrate metabolism
